AGORA2 Flaviflexus massiliensis SIT4: Glycine, serine, alanine, and threonine metabolism
Organism: Flaviflexus massiliensis SIT4
17 reactions and 21 genes.

- L-aspartate + ATP → 4-Phospho-L-aspartate + ADP in the cytosol. aspartate kinase, irreversible, encoded by BN1241_RS08015.
- L-Aspartate 4-semialdehyde + NADP+ + phosphate ⇌ 4-Phospho-L-aspartate + H+ + NADPH in the cytosol. aspartate-semialdehyde dehydrogenase (EC 1.2.1.11), encoded by BN1241_RS08020.
- L-homoserine + NAD+ ⇌ L-Aspartate 4-semialdehyde + H+ + NADH in the cytosol. homoserine dehydrogenase (NADH) (EC 1.1.1.3), encoded by BN1241_RS04380.
- L-homoserine + NADP+ ⇌ L-Aspartate 4-semialdehyde + H+ + NADPH in the cytosol. homoserine dehydrogenase (NADPH) (EC 1.1.1.3), encoded by BN1241_RS04380.
- ATP + L-homoserine → ADP + H+ + O-phosphonato-L-homoserine(2-) in the cytosol. homoserine kinase (EC 2.7.1.39), encoded by BN1241_RS04370.
- H2O + O-phosphonato-L-homoserine(2-) → phosphate + L-threonine in the cytosol. Threonine Synthase (EC 4.2.3.1), encoded by BN1241_RS04375.
- NAD+ + L-threonine → L-2-amino-3-oxobutanoic acid + H+ + NADH in the cytosol. L-threonine dehydrogenase (EC 1.1.1.103), encoded by BN1241_RS02140.
- L-threonine → 2-Oxobutanoate + Ammonium in the cytosol. L-Threonine Deaminase (EC 4.3.1.19), encoded by BN1241_RS06950 or BN1241_RS06955.
- 3-Phospho-D-glycerate + NAD+ ⇌ 3-phosphonatooxypyruvate(3-) + H+ + NADH in the cytosol. 3-Phospho-D-glycerateNAD+ 2-oxidoreductase (EC 1.1.1.95), encoded by BN1241_RS11555 or BN1241_RS04875 or BN1241_RS10805 or BN1241_RS09795.
- 3-phosphonatooxypyruvate(3-) + L-glutamate → 2-Oxoglutarate + O-Phospho-L-serine in the cytosol. Phosphoserine Transaminase (EC 2.6.1.52), encoded by BN1241_RS01365.
- H2O + O-Phospho-L-serine → phosphate + L-serine in the cytosol. Phosphoserine Phosphatase (L-Serine) (EC 3.1.3.3), encoded by BN1241_RS10670.
- L-serine + 5,6,7,8-Tetrahydrofolate ⇌ Glycine + H2O + 5,10-Methylenetetrahydrofolate in the cytosol. Glycine Hydroxymethyltransferase, Reversible (EC 2.1.2.1), encoded by BN1241_RS02480.
- Glycine + H+ + Lipoylprotein → S-Aminomethyldihydrolipoylprotein + CO2 in the cytosol. glycine-cleavage complex (EC 1.4.4.2), encoded by BN1241_RS10515.
- S-Aminomethyldihydrolipoylprotein + 5,6,7,8-Tetrahydrofolate → Dihydrolipolprotein + 5,10-Methylenetetrahydrofolate + Ammonium in the cytosol. glycine cleavage complex (EC 2.1.2.10), encoded by BN1241_RS10505 and BN1241_RS10510.
- Dihydrolipolprotein + NAD+ → H+ + Lipoylprotein + NADH in the cytosol. glycine-cleavage complex (EC 1.8.1.4), encoded by BN1241_RS02550 or (BN1241_RS10515 and BN1241_RS10510) or (BN1241_RS10510 and unknown genes.
- H2O + O2 + Sarcosine → formaldehyde + Glycine + Hydrogen peroxide in the cytosol. sarcosine oxidase (EC 1.5.3.1), encoded by unknown gene and BN1241_RS09110.
- D-serine → Ammonium + Pyruvate in the cytosol. d_Serine deaminase (EC 4.3.1.18), encoded by BN1241_RS11565.

Genes: BN1241_RS08020, BN1241_RS08015, BN1241_RS10515, BN1241_RS10505, BN1241_RS10510, BN1241_RS02550, BN1241_RS02480, BN1241_RS04380, BN1241_RS04370, BN1241_RS11555, BN1241_RS04875, BN1241_RS10805, BN1241_RS09795, BN1241_RS01365, BN1241_RS10670, BN1241_RS09110, BN1241_RS11565, BN1241_RS02140, BN1241_RS06950, BN1241_RS06955, BN1241_RS04375